O-Antigen nucleotide sugar biosynthesis - Tenacibaculum polynesiense
KEGG pathway tpoy00541
Organism: Tenacibaculum polynesiense (Prokaryotes > Bacteria > Bacteroidota > Tenacibaculum)
The steps and any description are KEGG's general ones. This genome's genes are matched to them by orthology.
Only part of this genome's gene assignments is listed here.
Class: Metabolism > Glycan biosynthesis and metabolism

[CMP-KDO biosynthesis, ribulose-5P => CMP-KDO (module M00063, complete in this genome)]
(1) D-Ribulose 5-phosphate <=> D-Arabinose 5-phosphate. Reaction R01530.
(2) D-Arabinose 5-phosphate => 3-Deoxy-D-manno-octulosonate 8-phosphate. 3-Deoxy-D-manno-octulosonate 8-phosphate + Orthophosphate <=> Phosphoenolpyruvate + D-Arabinose 5-phosphate + H2O (R03254, EC 2.5.1.55). Catalysed by 2-dehydro-3-deoxyphosphooctonate aldolase (KDO 8-P synthase): kdsA (T19A14A_1016).
(3) 3-Deoxy-D-manno-octulosonate 8-phosphate => 3-Deoxy-D-manno-octulosonate. Reaction R03350.
(4) 3-Deoxy-D-manno-octulosonate => CMP-3-deoxy-D-manno-octulosonate. CTP + 3-Deoxy-D-manno-octulosonate <=> Diphosphate + CMP-3-deoxy-D-manno-octulosonate (R03351, EC 2.7.7.38). Catalysed by 3-deoxy-manno-octulosonate cytidylyltransferase (CMP-KDO synthetase): kdsB (T19A14A_2504).

[Further reactions]
* UDP-glucose => UDP-glucuronate. UDP-glucose + H2O + 2 NAD+ <=> UDP-glucuronate + 2 NADH + 2 H+ (R00286, EC 1.1.1.22). Catalysed by UDPglucose 6-dehydrogenase: udg (T19A14A_3248).
* dTDP-glucose => dTDP-4-oxo-6-deoxy-D-glucose. dTDP-glucose <=> dTDP-4-oxo-6-deoxy-D-glucose + H2O (R06513, EC 4.2.1.46). Catalysed by dTDP-glucose 4,6-dehydratase: rfbB (T19A14A_3243).
* UDP-N-acetyl-alpha-D-glucosamine <=> UDP-N-acetyl-D-mannosamine (R00420, EC 5.1.3.14). Catalysed by UDP-N-acetylglucosamine 2-epimerase (non-hydrolysing): wecB (T19A14A_3232).

[Modules complete in this genome]
* CMP-KDO biosynthesis, ribulose-5P => CMP-KDO (M00063)
* dTDP-L-Rha biosynthesis, Glc-1P => dTDP-L-Rha (M00793)
